Alpha-ribazole biosynthesis in Litorivivens lipolytica

Class: Nucleoside biosynthesis. Proteins placed by automatic annotation (unreviewed entries).

Sub-pathway: alpha-ribazole from 5,6-dimethylbenzimidazole
Step 1 of 2: nicotinate-nucleotide--dimethylbenzimidazole phosphoribosyltransferase (EC 2.4.2.21). Genes: cobT (FHR99_002303, A0A7W4W5V3)
  5,6-dimethylbenzimidazole + nicotinate beta-D-ribonucleotide = alpha-ribazole 5'-phosphate + nicotinate + H(+) [RHEA:11196]
